Pathway: Terpenoid backbone biosynthesis - Drosophila willistoni
KEGG pathway dwi00900
Organism: Drosophila willistoni (Eukaryotes > Animals > Insects > Diptera)
The steps and any description are KEGG's general ones. This genome's genes are matched to them by orthology.
Class: Metabolism > Metabolism of terpenoids and polyketides

Terpenoids, also known as isoprenoids, are a large class of natural products consisting of isoprene (C5) units. There are two biosynthetic pathways, the mevalonate pathway and the non-mevalonate pathway or the MEP/DOXP pathway, for the terpenoid building blocks: isopentenyl diphosphate (IPP) and dimethylallyl diphosphate (DMAPP). The action of prenyltransferases then generates higher-order building blocks: geranyl diphosphate (GPP), farsenyl diphosphate (FPP), and geranylgeranyl diphosphate (GGPP), which are the precursors of monoterpenoids (C10), sesquiterpenoids (C15), and diterpenoids (C20), respectively. Condensation of these building blocks gives rise to the precursors of sterols (C30) and carotenoids (C40). The MEP/DOXP pathway is absent in higher animals and fungi, but in green plants the MEP/DOXP and mevalonate pathways co-exist in separate cellular compartments. The MEP/DOXP pathway, operating in the plastids, is responsible for the formation of essential oil monoterpenes and linalyl acetate, some sesquiterpenes, diterpenes, and carotenoids and phytol. The mevalonate pathway, operating in the cytosol, gives rise to triterpenes, sterols, and most sesquiterpenes.

## C5 isoprenoid biosynthesis, mevalonate pathway (module M00095, complete in this genome)
1) Acetyl-CoA <=> Acetoacetyl-CoA. 2 Acetyl-CoA <=> CoA + Acetoacetyl-CoA (R00238, EC 2.3.1.9). Catalysed by acetyl-CoA C-acetyltransferase: Acat2 (6645799), Acat1 (6649157).
2) Acetoacetyl-CoA + Acetyl-CoA => (S)-3-Hydroxy-3-methylglutaryl-CoA. (S)-3-Hydroxy-3-methylglutaryl-CoA + CoA <=> Acetyl-CoA + H2O + Acetoacetyl-CoA (R01978, EC 2.3.3.10). Catalysed by hydroxymethylglutaryl-CoA synthase: 6640241.
3) (S)-3-Hydroxy-3-methylglutaryl-CoA => (R)-Mevalonate. (R)-Mevalonate + CoA + 2 NADP+ <=> (S)-3-Hydroxy-3-methylglutaryl-CoA + 2 NADPH + 2 H+ (R02082, EC 1.1.1.34). Catalysed by hydroxymethylglutaryl-CoA reductase (NADPH): Hmgcr (6649674).
4) (R)-Mevalonate => (R)-5-Phosphomevalonate. ATP + (R)-Mevalonate <=> ADP + (R)-5-Phosphomevalonate (R02245, EC 2.7.1.36). Catalysed by mevalonate kinase: 6638378.
5) (R)-5-Phosphomevalonate => (R)-5-Diphosphomevalonate. ATP + (R)-5-Phosphomevalonate <=> ADP + (R)-5-Diphosphomevalonate (R03245, EC 2.7.4.2). Catalysed by phosphomevalonate kinase: 6642835.
6) (R)-5-Diphosphomevalonate => Isopentenyl diphosphate. ATP + (R)-5-Diphosphomevalonate <=> ADP + Orthophosphate + Isopentenyl diphosphate + CO2 (R01121, EC 4.1.1.33). Catalysed by diphosphomevalonate decarboxylase: Mvd (6653015).
7) Isopentenyl diphosphate <=> Dimethylallyl diphosphate (R01123, EC 5.3.3.2). Catalysed by isopentenyl-diphosphate Delta-isomerase: Idi (6650967).

## C10-C20 isoprenoid biosynthesis, non-plant eukaryotes (module M00367, complete in this genome)
1) Dimethylallyl diphosphate + Isopentenyl diphosphate => Geranyl diphosphate. Dimethylallyl diphosphate + Isopentenyl diphosphate <=> Diphosphate + Geranyl diphosphate (R01658, EC 2.5.1.1). Catalysed by farnesyl diphosphate synthase: Fpps (6643284); geranylgeranyl diphosphate synthase, type III: qm (6639270).
2) Geranyl diphosphate + Isopentenyl diphosphate => trans,trans-Farnesyl diphosphate. Geranyl diphosphate + Isopentenyl diphosphate <=> Diphosphate + trans,trans-Farnesyl diphosphate (R02003, EC 2.5.1.10). Catalysed by farnesyl diphosphate synthase: Fpps; geranylgeranyl diphosphate synthase, type III: qm.
3) trans,trans-Farnesyl diphosphate + Isopentenyl diphosphate => Geranylgeranyl diphosphate. trans,trans-Farnesyl diphosphate + Isopentenyl diphosphate <=> Diphosphate + Geranylgeranyl diphosphate (R02061, EC 2.5.1.29). Catalysed by geranylgeranyl diphosphate synthase, type III: qm.

## Further reactions
- trans,trans-Farnesyl diphosphate => ditrans,polycis-Polyprenyl diphosphate. trans,trans-Farnesyl diphosphate + n Isopentenyl diphosphate <=> ditrans,polycis-Polyprenyl diphosphate + n Diphosphate (R05556, EC 2.5.1.87). Catalysed by ditrans,polycis-polyprenyl diphosphate synthase: Dhdds (6644774); dehydrodolichyl diphosphate syntase complex subunit NUS1: Tango14 (6651797).
- (2E,6E)-Farnesol <=> 2-trans,6-trans-Farnesal. (2E,6E)-Farnesol + NADP+ <=> 2-trans,6-trans-Farnesal + NADPH + H+ (R03264, EC 1.1.1.216). Catalysed by NADP+-dependent farnesol dehydrogenase: 124459669, 124459754, 124459755, 124459756, 124460518, 124460575, 6641480, 6641481, 6642370, 6644628, 6644789, 6650327, 6650328, 6650586, 6650587, 6650969, 6652811, 6653036.
- trans,trans-Farnesyl diphosphate => all-trans-Decaprenyl diphosphate. trans,trans-Farnesyl diphosphate + 7 Isopentenyl diphosphate <=> all-trans-Decaprenyl diphosphate + 7 Diphosphate (R09249, EC 2.5.1.91). Catalysed by decaprenyl-diphosphate synthase subunit 1: qless (6651345); decaprenyl-diphosphate synthase subunit 2: Pdss2 (6645647).
- trans,trans-Farnesyl diphosphate => S-Farnesyl protein. trans,trans-Farnesyl diphosphate + Protein-cysteine <=> S-Farnesyl protein + Diphosphate (R09844, EC 2.5.1.58). Catalysed by protein farnesyltransferase subunit beta: Fntb (6651543); protein farnesyltransferase/geranylgeranyltransferase type-1 subunit alpha: Fnta (6644134).
- S-Farnesyl protein => Protein C-terminal S-farnesyl-L-cysteine. S-Farnesyl protein + H2O <=> Protein C-terminal S-farnesyl-L-cysteine + Peptide (R09845, EC 3.4.24.84). Catalysed by STE24 endopeptidase: ste24a (6639628), ste24c (6639697), ste24b (6639698), 6644165; intramembrane prenyl-peptidase: Sras (6638803).
- Protein C-terminal S-farnesyl-L-cysteine => Protein C-terminal S-farnesyl-L-cysteine methyl ester. S-Adenosyl-L-methionine + Protein C-terminal S-farnesyl-L-cysteine <=> S-Adenosyl-L-homocysteine + Protein C-terminal S-farnesyl-L-cysteine methyl ester (R04496, EC 2.1.1.100). Catalysed by protein-S-isoprenylcysteine O-methyltransferase: ste14 (6639514).

## Modules complete in this genome
- C10-C20 isoprenoid biosynthesis, non-plant eukaryotes (M00367)
- C5 isoprenoid biosynthesis, mevalonate pathway (M00095)
